Organism: Petunia axillaris
Source: MapMan bin assignment (PLAZA 5.0)

Genes assigned to this bin (8):
Peaxi162Scf00072g01012, Peaxi162Scf00088g00119, Peaxi162Scf00376g00824, Peaxi162Scf00088g01111, Peaxi162Scf00088g01110, Peaxi162Scf00376g00828, Peaxi162Scf00025g00313, Peaxi162Scf00120g01114

MapMan bin: External stimuli response > pathogen > defense mechanisms > defensin activities > defensin (PDF2)
Identifier: 26.9.3.2.2
Parent bin: External stimuli response > pathogen > defense mechanisms > defensin activities
